Glycine, serine, alanine, and threonine metabolism in Bacteroides thetaiotaomicron ERR1022413
Subsystem of AGORA2 Bacteroides thetaiotaomicron ERR1022413, a genome-scale metabolic model of Bacteroides thetaiotaomicron ERR1022413, version 2.01. It holds 17 reactions and 17 genes.

1. aspartate kinase, irreversible
   L-aspartate + ATP => 4-Phospho-L-aspartate + ADP  (cytosol)
   Genes: ERR1022413.contigs.RAST.CDS.2146 or ERR1022413.contigs.RAST.CDS.2965 or ERR1022413.contigs.RAST.CDS.4319

2. aspartate-semialdehyde dehydrogenase, EC 1.2.1.11
   L-Aspartate 4-semialdehyde + Nicotinamide adenine dinucleotide phosphate + hydrogenphosphate <=> 4-Phospho-L-aspartate + proton + Nicotinamide adenine dinucleotide phosphate - reduced  (cytosol)
   Genes: ERR1022413.contigs.RAST.CDS.3006

3. homoserine dehydrogenase (NADH), EC 1.1.1.3
   L-homoserine + Nicotinamide adenine dinucleotide <=> L-Aspartate 4-semialdehyde + proton + Nicotinamide adenine dinucleotide - reduced  (cytosol)
   Genes: ERR1022413.contigs.RAST.CDS.2146

4. homoserine dehydrogenase (NADPH), EC 1.1.1.3
   L-homoserine + Nicotinamide adenine dinucleotide phosphate <=> L-Aspartate 4-semialdehyde + proton + Nicotinamide adenine dinucleotide phosphate - reduced  (cytosol)
   Genes: ERR1022413.contigs.RAST.CDS.2146

5. homoserine kinase, EC 2.7.1.39
   ATP + L-homoserine => ADP + proton + O-phosphonato-L-homoserine(2-)  (cytosol)

6. Threonine Synthase, EC 4.2.3.1
   Water + O-phosphonato-L-homoserine(2-) => hydrogenphosphate + L-threonine  (cytosol)
   Genes: ERR1022413.contigs.RAST.CDS.2144

7. Threonine aldolase
   L-threonine => Acetaldehyde + Glycine  (cytosol)
   Genes: ERR1022413.contigs.RAST.CDS.1555

8. glycine-cleavage complex, EC 1.4.4.2
   Glycine + proton + Lipoylprotein => S-Aminomethyldihydrolipoylprotein + Carbon dioxide  (cytosol)
   Genes: ERR1022413.contigs.RAST.CDS.1083

9. glycine cleavage complex, EC 2.1.2.10
   S-Aminomethyldihydrolipoylprotein + 5,6,7,8-Tetrahydrofolate => Dihydrolipolprotein + 5,10-Methylenetetrahydrofolate + Ammonium  (cytosol)
   Genes: ERR1022413.contigs.RAST.CDS.2000 and ERR1022413.contigs.RAST.CDS.754

10. glycine-cleavage complex, EC 1.8.1.4
   Dihydrolipolprotein + Nicotinamide adenine dinucleotide => proton + Lipoylprotein + Nicotinamide adenine dinucleotide - reduced  (cytosol)
   Genes: ERR1022413.contigs.RAST.CDS.3348 or (ERR1022413.contigs.RAST.CDS.1083 and ERR1022413.contigs.RAST.CDS.2000) or (unknown gene and ERR1022413.contigs.RAST.CDS.2000 and unknown gene)

11. Glycine Hydroxymethyltransferase, Reversible, EC 2.1.2.1
   L-serine + 5,6,7,8-Tetrahydrofolate <=> Glycine + Water + 5,10-Methylenetetrahydrofolate  (cytosol)
   Genes: ERR1022413.contigs.RAST.CDS.4020

12. glycine C-acetyltransferase, EC 2.3.1.29
   Acetyl-CoA + Glycine <=> L-2-amino-3-oxobutanoic acid + Coenzyme A  (cytosol)
   Genes: ERR1022413.contigs.RAST.CDS.2969

13. L-threonine dehydrogenase, EC 1.1.1.103
   Nicotinamide adenine dinucleotide + L-threonine => L-2-amino-3-oxobutanoic acid + proton + Nicotinamide adenine dinucleotide - reduced  (cytosol)
   Genes: ERR1022413.contigs.RAST.CDS.2970

14. L-Threonine Deaminase, EC 4.3.1.19
   L-threonine => 2-Oxobutanoate + Ammonium  (cytosol)

15. 3-Phospho-D-glycerateNAD+ 2-oxidoreductase, EC 1.1.1.95
   3-Phospho-D-glycerate + Nicotinamide adenine dinucleotide <=> 3-phosphonatooxypyruvate(3-) + proton + Nicotinamide adenine dinucleotide - reduced  (cytosol)
   Genes: ERR1022413.contigs.RAST.CDS.1725 or ERR1022413.contigs.RAST.CDS.1088

16. Phosphoserine Transaminase, EC 2.6.1.52
   3-phosphonatooxypyruvate(3-) + L-glutamate => 2-Oxoglutarate + O-Phospho-L-serine  (cytosol)
   Genes: ERR1022413.contigs.RAST.CDS.1089

17. Phosphoserine Phosphatase (L-Serine), EC 3.1.3.3
   Water + O-Phospho-L-serine => hydrogenphosphate + L-serine  (cytosol)
   Genes: ERR1022413.contigs.RAST.CDS.3802